Phosphatidylinositol phosphate biosynthesis in Saccharopolyspora erythraea NRRL 2338

Class: Phospholipid metabolism. Proteins placed by automatic annotation (unreviewed entries).

Member. Genes: SACE_2007 (A4FB92)
  a CDP-1,2-diacyl-sn-glycerol + 1D-myo-inositol 3-phosphate = a 1,2-diacyl-sn-glycero-3-phospho-(1D-myo-inositol-3-phosphate) + CMP + H(+) [RHEA:60504]
  1,2-di-(9Z-octadecenoyl)-sn-glycero-3-cytidine-5'-diphosphate + 1D-myo-inositol 3-phosphate = 1,2-di-(9Z-octadecenoyl)-sn-glycero-3-phospho-(1D-myo-inositol-3-phosphate) + CMP + H(+) [RHEA:61216]
